Organism: Tripterygium wilfordii
Source: MapMan bin assignment (PLAZA 5.0)

Scaffold nucleoporin (1):
TWI34G1787

Scaffold nucleoporin (1):
TWI79G0689

Scaffold nucleoporin (1):
TWI74G0959

Scaffold nucleoporin (2):
TWI53G2111, TWI74G1183

MapMan bin: Protein translocation > nucleus > nucleocytoplasmic transport > nuclear pore complex (NPC) > inner ring
Identifier: 23.5.1.1.2
Parent bin: Protein translocation > nucleus > nucleocytoplasmic transport > nuclear pore complex (NPC)
Child terms with annotated genes: Protein translocation > nucleus > nucleocytoplasmic transport > nuclear pore complex (NPC) > inner ring > scaffold nucleoporin (NUP205) (1); Protein translocation > nucleus > nucleocytoplasmic transport > nuclear pore complex (NPC) > inner ring > scaffold nucleoporin (NUP188) (1); Protein translocation > nucleus > nucleocytoplasmic transport > nuclear pore complex (NPC) > inner ring > scaffold nucleoporin (NUP155) (1); Protein translocation > nucleus > nucleocytoplasmic transport > nuclear pore complex (NPC) > inner ring > scaffold nucleoporin (CPR5) (2)
